A KEGG organism pathway
Organism: Nilaparvata lugens (brown planthopper) (Eukaryotes > Animals > Insects > other Insecta)
The steps and any description are KEGG's general ones. This genome's genes are matched to them by orthology.

## Reaction sequence 1
1) D-Mannose => D-Mannose 6-phosphate. ATP + D-Mannose <=> ADP + D-Mannose 6-phosphate (R01326, EC 2.7.1.1). Catalysed by hexokinase: Hex-A (111061493), 111043460.
2) D-Mannose 6-phosphate <=> D-Mannose 1-phosphate (R01818, EC 5.4.2.8). Catalysed by phosphomannomutase: Pmm2 (111047049).
3) D-Mannose 1-phosphate => GDP-mannose. GTP + D-Mannose 1-phosphate <=> Diphosphate + GDP-mannose (R00885, EC 2.7.7.13). Catalysed by mannose-1-phosphate guanylyltransferase: Gmppb (111048927), Gmppa (111060212).

## Reaction sequence 2
1) GDP-mannose => GDP-4-dehydro-6-deoxy-D-mannose. GDP-mannose <=> GDP-4-dehydro-6-deoxy-D-mannose + H2O (R00888, EC 4.2.1.47). Catalysed by GDPmannose 4,6-dehydratase: Gmd (111051268).
2) GDP-4-dehydro-6-deoxy-D-mannose => GDP-L-fucose. GDP-L-fucose + NADP+ <=> GDP-4-dehydro-6-deoxy-D-mannose + NADPH + H+ (R05692, EC 1.1.1.271). Catalysed by GDP-L-fucose synthase: 111052341, 120355297.

## Further reactions
D-Fructose 6-phosphate <=> D-Mannose 6-phosphate. D-Mannose 6-phosphate <=> D-Fructose 6-phosphate (R00772, EC 5.3.1.8). Catalysed by mannose-6-phosphate isomerase: Mpi (111062075).
D-Fructose => D-Fructose 6-phosphate. ATP + D-Fructose <=> ADP + D-Fructose 6-phosphate (R00760, EC 2.7.1.1). Catalysed by hexokinase: Hex-A, 111043460.
D-Fructose 6-phosphate => D-Fructose 1,6-bisphosphate. ATP + D-Fructose 6-phosphate <=> ADP + D-Fructose 1,6-bisphosphate (R00756, EC 2.7.1.11). Catalysed by 6-phosphofructokinase 1: Pfk (111064121).
D-Fructose 1,6-bisphosphate => D-Fructose 6-phosphate. D-Fructose 1,6-bisphosphate + H2O <=> D-Fructose 6-phosphate + Orthophosphate (R00762, EC 3.1.3.11). Catalysed by fructose-1,6-bisphosphatase I: fbp (111057108).
D-Fructose 1,6-bisphosphate <=> D-Glyceraldehyde 3-phosphate. D-Fructose 1,6-bisphosphate <=> Glycerone phosphate + D-Glyceraldehyde 3-phosphate (R01068, EC 4.1.2.13). Catalysed by fructose-bisphosphate aldolase, class I: 111049767, 111050191, Ald1 (111043812).
D-Glyceraldehyde 3-phosphate <=> Glycerone phosphate (R01015, EC 5.3.1.1). Catalysed by triosephosphate isomerase (TIM): Tpi (111059767).
beta-D-Fructose 2,6-bisphosphate => D-Fructose 6-phosphate. beta-D-Fructose 2,6-bisphosphate + H2O <=> D-Fructose 6-phosphate + Orthophosphate (R00763, EC 3.1.3.46). Catalysed by 6-phosphofructo-2-kinase / fructose-2,6-biphosphatase 3: 111049294; 6-phosphofructo-2-kinase / fructose-2,6-biphosphatase 2: Pfrx (120348918).
D-Fructose => D-Fructose 1-phosphate. ATP + D-Fructose <=> ADP + D-Fructose 1-phosphate (R00866, EC 2.7.1.3). Catalysed by ketohexokinase: 111053451, 111045343.
D-Fructose 1-phosphate <=> Glycerone phosphate + D-Glyceraldehyde (R02568, EC 4.1.2.13). Catalysed by fructose-bisphosphate aldolase, class I: 111049767, 111050191, Ald1.
beta-D-Fructose 2,6-bisphosphate => beta-D-Fructose 6-phosphate. beta-D-Fructose 2,6-bisphosphate + H2O <=> beta-D-Fructose 6-phosphate + Orthophosphate (R02731, EC 3.1.3.46). Catalysed by 6-phosphofructo-2-kinase / fructose-2,6-biphosphatase 3: 111049294.
D-Sorbitol <=> D-Fructose. D-Sorbitol + NAD+ <=> D-Fructose + NADH + H+ (R00875, EC 1.1.1.14). Catalysed by L-iditol 2-dehydrogenase: 111053070, 120356251.
D-Sorbitol <=> alpha-D-Glucose. D-Sorbitol + NADP+ <=> alpha-D-Glucose + NADPH + H+ (R01787, EC 1.1.1.21). Catalysed by aldehyde reductase: 120351145, 111053850.
L-Fuconate => 2-Dehydro-3-deoxy-L-fuconate. L-Fuconate <=> 2-Dehydro-3-deoxy-L-fuconate + H2O (R03688, EC 4.2.1.68). Catalysed by L-fuconate dehydratase: 111048783.

This pathway is Fructose and mannose metabolism - Nilaparvata lugens (brown planthopper).
KEGG pathway nlu00051
Class: Metabolism > Carbohydrate metabolism

## Modules complete in this genome
GDP-L-Fuc biosynthesis, GDP-Man => GDP-L-Fuc (M01016)
GDP-Man biosynthesis, Man => GDP-Man (M01015)
GDP-Man biosynthesis, Fru-6P => GDP-Man (M01000)
